DNA damage response > DNA repair polymerase activities > DNA polymerase zeta heterodimer > catalytic subunit REV3
Micromonas commoda, MapMan bin assignment (PLAZA 5.0)

Identifier: 14.2.6.1
Parent bin: DNA damage response > DNA repair polymerase activities > DNA polymerase zeta heterodimer

Genes assigned to this bin (1):
- MCO12G390
